UDP-N-acetyl-alpha-D-glucosamine biosynthesis in Pontivivens ytuae

Class: Nucleotide-sugar biosynthesis. Proteins placed by automatic annotation (unreviewed entries).

Sub-pathway: UDP-N-acetyl-alpha-D-glucosamine from N-acetyl-alpha-D-glucosamine 1-phosphate
Step 1 of 1: UDP-N-acetylglucosamine diphosphorylase (EC 2.7.7.23); glucosamine-1-phosphate N-acetyltransferase (EC 2.3.1.157). Genes: glmU (I0K15_15415, A0A7S9LPZ9)
  N-acetyl-alpha-D-glucosamine 1-phosphate + UTP + H(+) = UDP-N-acetyl-alpha-D-glucosamine + diphosphate [RHEA:13509]
  alpha-D-glucosamine 1-phosphate + acetyl-CoA = N-acetyl-alpha-D-glucosamine 1-phosphate + CoA + H(+) [RHEA:13725]
